Organism: Fusarium austroafricanum. Proteins placed by automatic annotation (unreviewed entries).

Member: sphingolipid 4-desaturase (EC 1.14.19.17). Genes: F53441_5439 (A0A8H4KKV6)
  an N-acylsphinganine + 2 Fe(II)-[cytochrome b5] + O2 + 2 H(+) = an N-acylsphing-4-enine + 2 Fe(III)-[cytochrome b5] + 2 H2O [RHEA:46544]
Other members. Genes: F53441_8095 (A0A8H4KG54), F53441_3793 (A0A8H4KLU4), F53441_9109 (A0A8H4NTN5)

Pathway: sphingolipid metabolism (lipid metabolism) in Fusarium austroafricanum.
